Dafachronic acid biosynthesis in Callipepla squamata

Class: Steroid hormone biosynthesis. Proteins placed by automatic annotation (unreviewed entries).

Member: cholesterol 7-desaturase (EC 1.14.19.21). Genes: ASZ78_011622 (A0A226NGI6)
  cholesterol + NADH + O2 + H(+) = 7-dehydrocholesterol + NAD(+) + 2 H2O [RHEA:51644]
  cholesterol + NADPH + O2 + H(+) = 7-dehydrocholesterol + NADP(+) + 2 H2O [RHEA:45024]
